Organism: Phormidium tenue NIES-30. Proteins placed by automatic annotation (unreviewed entries).

Sub-pathway: 2-oxobutanoate from L-threonine
Step 1 of 1: threonine ammonia-lyase (EC 4.3.1.19). Genes: ilvA (NIES30_23940, A0A1U7IYL0)
  L-threonine = 2-oxobutanoate + NH4(+) [RHEA:22108]

Sub-pathway: 2-oxobutanoate from pyruvate
Step 1 of 3: (R)-citramalate synthase (EC 2.3.3.21). Genes: NIES30_23460 (A0A1U7IYX9)
  pyruvate + acetyl-CoA + H2O = (3R)-citramalate + CoA + H(+) [RHEA:19045]

Sub-pathway: L-isoleucine from 2-oxobutanoate
Step 1 of 4: acetolactate synthase (EC 2.2.1.6). Genes: NIES30_21055 (A0A1U7J0G0), NIES30_18420 (A0A1U7J1I5)
  2 pyruvate + H(+) = (2S)-2-acetolactate + CO2 [RHEA:25249]
Step 2 of 4: ketol-acid reductoisomerase (NADP(+)) (EC 1.1.1.86); ketol-acid reductoisomerase [NAD(P)(+)] (EC 1.1.1.383). Genes: ilvC (NIES30_16170, A0A1U7J346)
  (2R)-2,3-dihydroxy-3-methylbutanoate + NADP(+) = (2S)-2-acetolactate + NADPH + H(+) [RHEA:22068]
  (2R,3R)-2,3-dihydroxy-3-methylpentanoate + NADP(+) = (S)-2-ethyl-2-hydroxy-3-oxobutanoate + NADPH + H(+) [RHEA:13493]
Step 3 of 4: dihydroxy-acid dehydratase (EC 4.2.1.9). Genes: ilvD (NIES30_22620, A0A1U7IZM5)
  (2R,3R)-2,3-dihydroxy-3-methylpentanoate = (S)-3-methyl-2-oxopentanoate + H2O [RHEA:27694]
  (2R)-2,3-dihydroxy-3-methylbutanoate = 3-methyl-2-oxobutanoate + H2O [RHEA:24809]
Step 4 of 4: branched-chain-amino-acid transaminase (EC 2.6.1.42). Genes: ilvE (NIES30_06365, A0A1U7J889)
  L-leucine + 2-oxoglutarate = 4-methyl-2-oxopentanoate + L-glutamate [RHEA:18321]
  L-valine + 2-oxoglutarate = 3-methyl-2-oxobutanoate + L-glutamate [RHEA:24813]
  L-isoleucine + 2-oxoglutarate = (S)-3-methyl-2-oxopentanoate + L-glutamate [RHEA:24801]

Pathway: L-isoleucine biosynthesis (amino-acid biosynthesis) in Phormidium tenue NIES-30.
